# Protein homeostasis > proteolysis > cysteine-type peptidase activities

Organism: Glycine max
Source: MapMan bin assignment (PLAZA 5.0)

Protein homeostasis > proteolysis > cysteine-type peptidase activities > C1-class protease (Papain) (65):
- LOC100778521 (senescence-specific cysteine protease SAG39)
- Glyma.12G130500
- LOC100803704 (ervatamin-B)
- LOC100781906 (senescence-specific cysteine protease SAG39)
- LOC100806968 (probable cysteine protease RD21B)
- LOC102666929 (senescence-specific cysteine protease SAG39)
- LOC121174759 (cysteine protease XCP2)
- Glyma.12G130600
- LOC100809366 (cysteine protease XCP2)
- LOC100779565 (cysteine proteinase 15A)
- LOC100804005 (senescence-specific cysteine protease SAG39)
- Glyma.06G279900
- LOC100815212 (ervatamin-B)
- LOC100802616 (ervatamin-B)
- LOC100810431 (cysteine protease XCP2)
- CYSP2 (cysteine proteinase)
- LOC100817340 (ervatamin-B)
- LOC100787094 (probable cysteine protease RD21B)
- LOC100801364 (senescence-specific cysteine protease SAG39)
- LOC100791826 (senescence-specific cysteine protease SAG39)
- Glyma.15G225000
- LOC100803135 (senescence-specific cysteine protease SAG39)
- Glyma.12G131532
- LOC100788988 (cathepsin B-like protease 2)
- LOC100817009 (senescence-specific cysteine protease SAG39)
- LOC100781358 (senescence-specific cysteine protease SAG39)
- LOC102664130 (zingipain-2)
- LOC100807362 (cysteine proteinase RD21a-like)
- LOC100806581 (vignain)
- LOC100816790 (senescence-specific cysteine protease SAG39)
- LOC100787165 (pro-cathepsin H)
- LOC100799247 (KDEL-tailed cysteine endopeptidase CEP1-like)
- LOC547734 (pro-cathepsin H)
- LOC100809561 (senescence-specific cysteine protease SAG39)
- LOC100170694 (putative cysteine protease)
- LOC100806332 (zingipain-2)
- LOC100778103 (cathepsin B-like protease 2)
- LOC121172618 (senescence-specific cysteine protease SAG39)
- LOC100791503 (cysteine proteinase 15A)
- LOC100805596 (low-temperature-induced cysteine proteinase)
- LOC100808467 (senescence-specific cysteine protease SAG39)
- LOC100778111 (senescence-specific cysteine protease SAG39)
- LOC547893 (cysteine proteinase)
- LOC100787154 (cysteine proteinase COT44)
- Glyma.12G131000
- LOC100777471 (senescence-specific cysteine protease SAG39)
- LOC100807934 (zingipain-2)
- LOC100499797 (cysteine proteinase COT44)
- LOC100817873 (ervatamin-B)
- LOC113001896 (senescence-specific cysteine protease SAG39)
- LOC100788466 (cysteine protease XCP2)
- Glyma.06G275100
- LOC100784435 (senescence-specific cysteine protease SAG39)
- LOC102664257 (ervatamin-B)
- LOC100805702 (cysteine proteinase RD21A)
- CP3 (cysteine proteinase)
- LOC100791283 (cysteine protease RD19A)
- LOC100809550 (senescence-specific cysteine protease SAG39)
- LOC100804015 (cysteine proteinase RD21a-like)
- LOC100791699 (cysteine proteinase RD21a-like protein)
- LOC100800823 (senescence-specific cysteine protease SAG39)
- LOC100812198 (cysteine protease RD19A)
- CYSP1 (cysteine proteinase)
- LOC100807398 (zingipain-2)
- LOC100778716 (cysteine proteinase 15A-like)

Protein homeostasis > proteolysis > cysteine-type peptidase activities > C2-class calcium-activated protease (Phytocalpain) (2):
LOC100778679, LOC100809231

Protein homeostasis > proteolysis > cysteine-type peptidase activities > C13-class asparaginyl endopeptidase (Legumain) (7):
- LOC100784318 (vacuolar-processing enzyme)
- LOC100788554 (vacuolar-processing enzyme)
- LOC100791675 (vacuolar-processing enzyme)
- LOC100807010 (vacuolar-processing enzyme)
- PM40 (seed maturation protein PM40)
- VPE (vacuolar-processing enzyme)
- VPE2 (vacuolar processing enzyme 2)

Protein homeostasis > proteolysis > cysteine-type peptidase activities > C15-class pyrrolidone-carboxylate peptidase (5):
LOC100305735, LOC100306599, LOC100500630, LOC100784344, LOC100789152

Protein homeostasis > proteolysis > cysteine-type peptidase activities > C26-class gamma-glutamyl peptidase (4):
- LOC100777176 (gamma-glutamyl peptidase 5)
- LOC100808286 (gamma-glutamyl peptidase 5-like)
- LOC100813163 (gamma-glutamyl peptidase 5)
- LOC100794668 (gamma-glutamyl peptidase 5)

Protein homeostasis > proteolysis > cysteine-type peptidase activities > C50-class protease separase (AESP) (2):
- LOC100791010 (separase)
- LOC100805306 (separase)

Protein homeostasis > proteolysis > cysteine-type peptidase activities > C97-class peptidase (PPPDE) (22):
- LOC100814439 (deSI-like protein At4g17486)
- Glyma.09G114100
- LOC100802465 (deSI-like protein At4g17486)
- LOC100810582 (deSI-like protein At4g17486)
- LOC100799161 (PPPDE peptidase domain-containing protein 2-like)
- LOC100809235 (UPF0326 protein At4g17486-like)
- LOC100796813 (deSI-like protein At4g17486)
- LOC100306675 (deSI-like protein At4g17486)
- LOC100786432 (deSI-like protein At4g17486)
- LOC100796498 (deSI-like protein At4g17486)
- LOC100778961 (UPF0326 protein At4g17486-like)
- LOC100306242 (deSI-like protein At4g17486)
- LOC100810627 (deSI-like protein At4g17486)
- LOC100786944 (deSI-like protein At4g17486)
- LOC100777596 (UPF0326 protein At4g17486-like)
- LOC100787486 (desumoylating isopeptidase 1)
- LOC100814440 (deSI-like protein At4g17486)
- LOC100804405 (UPF0326 protein At4g17486-like)
- LOC100820198 (deSI-like protein At4g17486)
- LOC100788399 (PPPDE putative peptidase domain-containing protein)
- LOC100817929 (deSI-like protein At4g17486)
- LOC100797619 (UPF0326 protein At4g17486-like)

Identifier: 19.4.1
Parent bin: Protein homeostasis > proteolysis
Child terms with annotated genes: Protein homeostasis > proteolysis > cysteine-type peptidase activities > C1-class protease (Papain) (65); Protein homeostasis > proteolysis > cysteine-type peptidase activities > C2-class calcium-activated protease (Phytocalpain) (2); Protein homeostasis > proteolysis > cysteine-type peptidase activities > C13-class asparaginyl endopeptidase (Legumain) (7); Protein homeostasis > proteolysis > cysteine-type peptidase activities > C15-class pyrrolidone-carboxylate peptidase (5); Protein homeostasis > proteolysis > cysteine-type peptidase activities > C26-class gamma-glutamyl peptidase (4); Protein homeostasis > proteolysis > cysteine-type peptidase activities > C50-class protease separase (AESP) (2); Protein homeostasis > proteolysis > cysteine-type peptidase activities > C97-class peptidase (PPPDE) (22)
